Organism: Mus musculus (translated from human by orthology)
Evidence: text mining, prediction, high-throughput screens or automatic expansion of pathway diagrams; not curated as such by hand

Text-mined or predicted regulation:
1. E2f4 (Transcription factor E2F4) regulates transcription of [this gene product] [PAZAR, DoRothEA confidence D; PMID 21247883]
2. Transcription factors without a cited paper, each regulates transcription of [this gene product]: Ctcf [ARACNe-GTEx, HOCOMOCO, PAZAR, DoRothEA confidence B]; Egr1, Esr1, Ets1, Fos, Foxa1, Gata3, Hnf4a, Stat1, Tfap2c [PAZAR, DoRothEA confidence D]; Foxp1 [ARACNe-GTEx, PAZAR, DoRothEA confidence D]; Snapc4 [ReMap, DoRothEA confidence D]

Target: Meaf6
Identifier: Q2VPQ9
Protein name: Chromatin modification-related protein MEAF6